Regulon: 676750094 targets
Species: Sisymbrium irio
Database: PlantRegMap
Method: promoter motif matches that lie in conserved elements or pass the FunTFBS conservation filter

Targets with a functional binding site (FunTFBS) (92):
676708998, 676709072, 676709486, 676712552, 676712560, 676713870, 676714262, 676714264, 676714324, 676714894, 676716258, 676716520, 676716710, 676716916, 676718900, 676718902, 676719658, 676721558, 676723306, 676727420, 676727522, 676727658, 676728122, 676729254, 676730456,
676732464, 676734946, 676735894, 676737414, 676737508, 676737936, 676738236, 676740576, 676743332, 676744264, 676744324, 676744326, 676745232, 676745448, 676747080, 676747648, 676747938, 676748608, 676748832, 676749368, 676749672, 676750318, 676750640, 676750728, 676750914,
676751556, 676753874, 676754040, 676754066, 676754614, 676754666, 676754820, 676755358, 676755422, 676755660, 676757332, 676758820, 676759412, 676759598, 676760210, 676760804, 676762480, 676762740, 676762998, 676763104, 676763128, 676766318, 676770382, 676771098, 676771658,
676771814, 676772834, 676773516, 676775122, 676777210, 676778772, 676780074, 676780950, 676781006, 676782290, 676784644, 676786846, 676787356, 676791092, 676791094, 676792474, 676793012

Targets with a motif in a conserved element (298):
676740496, 676750472, 676720672, 676785680, 676743078, 676727398, 676744364, 676737228, 676731198, 676770314, 676749564, 676712358, 676714588, 676740664, 676742234, 676714290, 676776046, 676713568, 676792950, 676757578, 676773740, 676748562, 676735046, 676778052, 676727514,
676753764, 676739630, 676777012, 676729736, 676735682, 676775734, 676746754, 676724322, 676762684, 676789266, 676765942, 676733438, 676780362, 676745964, 676725402, 676791614, 676723564, 676744200, 676718878, 676728004, 676755066, 676742950, 676761304, 676717246, 676788258,
676737830, 676752044, 676782706, 676752410, 676794134, 676762524, 676711910, 676720532, 676740498, 676758144, 676774686, 676750666, 676717444, 676765792, 676734922, 676764452, 676727392, 676786200, 676750596, 676715636, 676746378, 676757398, 676720742, 676710996, 676775722,
676773258, 676724172, 676755872, 676788730, 676724290, 676774654, 676715160, 676737868, 676751514, 676758678, 676751354, 676791648, 676771074, 676727974, 676727066, 676746416, 676723340, 676751636, 676713908, 676737250, 676750320, 676722656, 676766948, 676727634, 676785590,
676717714, 676727568, 676757352, 676749292, 676732966, 676753622, 676764364, 676725808, 676750528, 676745890, 676717874, 676784650, 676753228, 676752708, 676715430, 676750714, 676759526, 676718564, 676737940, 676729412, 676792522, 676727810, 676716612, 676710026, 676743610,
676788154, 676759620, 676724568, 676765118, 676790804, 676724304, 676787118, 676714648, 676755554, 676733654, 676759784, 676792614, 676721316, 676779360, 676733656, 676746706, 676754522, 676772174, 676745940, 676780836, 676709180, 676760712, 676774438, 676722172, 676724302,
676764644, 676727192, 676759034, 676743880, 676789652, 676729486, 676775284, 676720290, 676725436, 676731294, 676728756, 676735432, 676773394, 676774046, 676772310, 676748956, 676753872, 676708444, 676788968, 676768076, 676776030, 676725252, 676761302, 676737434, 676774940,
676715180, 676736242, 676782266, 676743096, 676751518, 676714650, 676749294, 676724762, 676750598, 676750706, 676753384, 676731738, 676754876, 676752134, 676747500, 676722504, 676717980, 676785626, 676789208, 676721314, 676709178, 676750720, 676723106, 676753938, 676773256,
676723566, 676729690, 676795024, 676731200, 676789590, 676786722, 676762662, 676734644, 676745686, 676786624, 676783160, 676735522, 676792536, 676791058, 676753206, 676782494, 676757152, 676735434, 676729526, 676711206, 676769160, 676754518, 676745444, 676789660, 676758142,
676763626, 676764194, 676760362, 676722200, 676749740, 676756574, 676714162, 676755674, 676765804, 676787858, 676760664, 676743616, 676727190, 676726686, 676729670, 676750066, 676786768, 676751416, 676759960, 676725992, 676727874, 676786774, 676722506, 676724598, 676780844,
676753240, 676717948, 676708980, 676754804, 676736238, 676780716, 676723104, 676794938, 676763024, 676753388, 676775484, 676713116, 676726176, 676769352, 676780222, 676726030, 676761034, 676749404, 676749004, 676789956, 676757524, 676731814, 676777952, 676744170, 676751922,
676739926, 676730186, 676719404, 676728294, 676727888, 676780994, 676719512, 676749166, 676768340, 676714870, 676728730, 676721072, 676742106, 676770180, 676725388, 676713704, 676783038, 676764192, 676737562, 676759468, 676736160, 676763062, 676714184
